Organism: Mitsuokella jalaludinii. Proteins placed by automatic annotation (unreviewed entries).

Member: 6-carboxytetrahydropterin synthase (EC 4.1.2.50). Genes: queD (ERS852385_02042, A0A174BZ42)
  7,8-dihydroneopterin 3'-triphosphate + H2O = 6-carboxy-5,6,7,8-tetrahydropterin + triphosphate + acetaldehyde + 2 H(+) [RHEA:27966]
Member: 7-carboxy-7-deazaguanine synthase (EC 4.3.99.3). Genes: queE (ERS852385_02043, A0A174C0E3)
  6-carboxy-5,6,7,8-tetrahydropterin + H(+) = 7-carboxy-7-carbaguanine + NH4(+) [RHEA:27974]
Member: 7-cyano-7-deazaguanine synthase (EC 6.3.4.20). Genes: queC (ERS852385_00776, A0A173XZV0)
  7-carboxy-7-carbaguanine + NH4(+) + 2 ATP = 7-cyano-7-carbaguanine + 2 AMP + 2 diphosphate + 2 H(+) [RHEA:27982]

Pathway: 7-cyano-7-deazaguanine biosynthesis (purine metabolism) in Mitsuokella jalaludinii.
